TRNA-queuosine biosynthesis in Chiayiivirga flava

Class: tRNA modification. Proteins placed by automatic annotation (unreviewed entries).

Member: preQ1 synthase (EC 1.7.1.13). Genes: queF (HNQ52_001886, A0A7W8G0I2)
  7-aminomethyl-7-carbaguanine + 2 NADP(+) = 7-cyano-7-carbaguanine + 2 NADPH + 3 H(+) [RHEA:13409]
Member: tRNA-guanosine(34) preQ1 transglycosylase (EC 2.4.2.29). Genes: tgt (HNQ52_000314, A0A7W8FZM6)
  7-aminomethyl-7-carbaguanine + guanosine(34) in tRNA = 7-aminomethyl-7-carbaguanosine(34) in tRNA + guanine [RHEA:24104]
Member: S-adenosylmethionine:tRNA ribosyltransferase-isomerase (EC 2.4.99.17). Genes: queA (HNQ52_000315, A0A7W8FZ47)
  7-aminomethyl-7-carbaguanosine(34) in tRNA + S-adenosyl-L-methionine = epoxyqueuosine(34) in tRNA + adenine + L-methionine + 2 H(+) [RHEA:32155]
Member: epoxyqueuosine reductase (EC 1.17.99.6). Genes: queG (HNQ52_000521, A0A7W8G0U4)
  epoxyqueuosine(34) in tRNA + AH2 = queuosine(34) in tRNA + A + H2O [RHEA:32159]
